Organism: Phytopseudomonas flavescens. Proteins placed by automatic annotation (unreviewed entries).

Sub-pathway: 7,8-dihydroneopterin triphosphate from GTP
Step 1 of 1: GTP cyclohydrolase I (EC 3.5.4.16). Genes: folE (FHR27_001820, A0A7Y9XKU9), folE2 (FHR27_004249, A0A7Y9XSZ8), folE (FHR27_002685, A0A7Z0BPM0)
  GTP + H2O = 7,8-dihydroneopterin 3'-triphosphate + formate + H(+) [RHEA:17473]

Pathway: 7,8-dihydroneopterin triphosphate biosynthesis (cofactor biosynthesis) in Phytopseudomonas flavescens.
